# Coenzyme metabolism > iron-sulfur cluster assembly machinery > plastidial SUF system > assembly phase > SUF-SE sulfur transfer complex > cysteine desulfurase component NFS2

Organism: Carpinus fangiana
Source: MapMan bin assignment (PLAZA 5.0)

Genes assigned to this bin (1):
- Cfa010168

Identifier: 7.11.1.1.2.1
Parent bin: Coenzyme metabolism > iron-sulfur cluster assembly machinery > plastidial SUF system > assembly phase > SUF-SE sulfur transfer complex
